Molybdopterin biosynthesis in Nesidiocoris tenuis

Class: Cofactor biosynthesis. Proteins placed by automatic annotation (unreviewed entries).

Member: cyclic pyranopterin monophosphate synthase (EC 4.6.1.17); GTP 3',8-cyclase (EC 4.1.99.22). Genes: NTEN_LOCUS1311 (A0A6H5FWK3)
  (8S)-3',8-cyclo-7,8-dihydroguanosine 5'-triphosphate = cyclic pyranopterin phosphate + diphosphate [RHEA:49580]
  GTP + AH2 + S-adenosyl-L-methionine = (8S)-3',8-cyclo-7,8-dihydroguanosine 5'-triphosphate + 5'-deoxyadenosine + L-methionine + A + H(+) [RHEA:49576]
